Organism: Desulfurella acetivorans A63, genome GCA_000517565.1 (Campylobacterota); 18 of 23 orthologous groups of one pathway present.

- AroGA, 3-deoxy-D-arabino-heptulosonate 7-phosphate (DAHP) synthase (COG2876; EC 2.5.1.54): DESACE_06435 (AHF97253.1, 342 aa)
  D-erythrose 4-phosphate + phosphoenolpyruvate + H2O = 7-phospho-2-dehydro-3-deoxy-D-arabino-heptonate + phosphate
- AroB, 3-dehydroquinate synthetase (COG0337; EC 4.2.3.4): DESACE_00405 (AHF96487.1, 360 aa)
  7-phospho-2-dehydro-3-deoxy-D-arabino-heptonate = 3-dehydroquinate + phosphate
- AroQ, 3-dehydroquinate dehydratase (COG0757; EC 4.2.1.10): DESACE_07990 (AHF97441.1, 144 aa)
  3-dehydroquinate = 3-dehydroshikimate + H2O
- AroE, Shikimate 5-dehydrogenase (COG0169; EC 1.1.1.25): DESACE_07320 (AHF97360.1, 264 aa)
  shikimate + NADP(+) = 3-dehydroshikimate + NADPH + H(+)
- AroK, Shikimate kinase (COG0703; EC 2.7.1.71): DESACE_07820 (AHF97418.1, 155 aa)
  shikimate + ATP = 3-phosphoshikimate + ADP + H(+)
- AroA, 5-enolpyruvylshikimate-3-phosphate synthase (COG0128; EC 2.5.1.19): DESACE_01585 (AHF96652.1, 424 aa)
  3-phosphoshikimate + phosphoenolpyruvate = 5-O-(1-carboxyvinyl)-3-phosphoshikimate + phosphate
- AroC, Chorismate synthase (COG0082; EC 4.2.3.5): DESACE_07815 (AHF97417.1, 384 aa)
  5-O-(1-carboxyvinyl)-3-phosphoshikimate = chorismate + phosphate
- PheA, Chorismate mutase (COG1605; EC 5.4.99.5): DESACE_05845 (AHF97186.1, 358 aa)
  chorismate = prephenate
- PheA2, Prephenate dehydratase (COG0077; EC 4.2.1.51): DESACE_05845 (AHF97186.1, 358 aa)
  prephenate + H(+) = 3-phenylpyruvate + CO2 + H2O
- TyrA, Prephenate dehydrogenase (COG0287; EC 1.3.1.12): DESACE_02505 (AHF96793.1, 294 aa)
  prephenate + NAD(+) = 3-(4-hydroxyphenyl)pyruvate + CO2 + NADH
- TrpE, Anthranilate/para-aminobenzoate synthases component I (COG0147): DESACE_04395 (AHF97010.1, 324 aa), DESACE_08115 (AHF97458.1, 469 aa)
- PabA, Anthranilate/para-aminobenzoate synthase component II (glutamine amidotransferase) (COG0512): DESACE_04400 (AHF97011.1, 193 aa), DESACE_08110 (AHF97457.1, 191 aa)
- TrpD, Anthranilate phosphoribosyltransferase glycosyltransferase domain (COG0547; EC 2.4.2.18): DESACE_08105 (AHF97456.1, 315 aa)
  N-(5-phospho-beta-D-ribosyl)anthranilate + diphosphate = 5-phospho-alpha-D-ribose 1-diphosphate + anthranilate
- TrpF, Phosphoribosylanthranilate isomerase (COG0135; EC 5.3.1.24): DESACE_08095 (AHF98162.1, 190 aa)
  N-(5-phospho-beta-D-ribosyl)anthranilate = 1-(2-carboxyphenylamino)-1-deoxy-D-ribulose 5-phosphate
- TrpC, Indole-3-glycerol phosphate synthase (COG0134; EC 4.1.1.48): DESACE_03250 (AHF97821.1, 212 aa), DESACE_08100 (AHF97455.1, 238 aa)
  1-(2-carboxyphenylamino)-1-deoxy-D-ribulose 5-phosphate + H(+) = (1S,2R)-1-C-(indol-3-yl)glycerol 3-phosphate + CO2 + H2O
- TrpA, Tryptophan synthase alpha chain (COG0159; EC 4.2.1.20): DESACE_08085 (AHF97453.1, 230 aa)
  (1S,2R)-1-C-(indol-3-yl)glycerol 3-phosphate + L-serine = D-glyceraldehyde 3-phosphate + L-tryptophan + H2O
- TrpB, Tryptophan synthase beta chain (COG0133; EC 4.2.1.20): DESACE_08090 (AHF97454.1, 386 aa)
  (1S,2R)-1-C-(indol-3-yl)glycerol 3-phosphate + L-serine = D-glyceraldehyde 3-phosphate + L-tryptophan + H2O
- TrpB2, Predicted alternative tryptophan synthase beta-subunit (paralog of TrpB) (COG1350; EC 4.2.1.20): DESACE_02280 (AHF96767.1, 453 aa)
  (1S,2R)-1-C-(indol-3-yl)glycerol 3-phosphate + L-serine = D-glyceraldehyde 3-phosphate + L-tryptophan + H2O
Not found in this genome: AroG1 (COG0722), AroG2 (COG3200), AroD (COG0710), AroK2 (COG1685), AroH (COG4401)

Pathway or system: Aromatic amino acid biosynthesis.
